Syntrophotalea acetylenica DSM 3246
===================================

Carbohydrate-active enzymes of this genome, by CAZy family (locus or protein name [GenBank protein]).
Taxonomy ID: 29542
Lineage: cellular organisms; Bacteria; Pseudomonadati; Thermodesulfobacteriota; Desulfuromonadia; Desulfuromonadales; Syntrophotaleaceae; Syntrophotalea
Glycoside Hydrolases (GH) in 11 proteins; GlycosylTransferases (GT) in 39 proteins; Carbohydrate Esterases (CE) in 2 proteins; Carbohydrate-Binding Modules (CBM) in 4 proteins

GH3
  A6070_05310 [APG43606.1]
GH13
  A6070_01460 [APG42948.1]
GH23
  A6070_10570 (fragment) [APG44501.1]
  A6070_02785 [APG43176.1]
  A6070_11555 [APG44682.1]
  A6070_05335 [APG43609.1]
GH23+CBM50+CBM50+CBM50+CBM50
  A6070_08955 [APG44218.1]
GH57
  A6070_01450 [APG42947.1]
GH77
  A6070_03025 [APG45278.1]
GH103
  A6070_03130 [APG43238.1]
GT2
  A6070_06490 [APG43807.1]
  A6070_05060 [APG43562.1]
  A6070_05065 [APG43563.1]
  A6070_06045 [APG45316.1]
  A6070_12500 [APG44847.1]
  A6070_06170 [APG43749.1]
  A6070_06480 [APG43805.1]
  A6070_06175 [APG43750.1]
  A6070_05070 (fragment) [APG43564.1]
  A6070_05090 [APG43568.1]
  A6070_02125 [APG43061.1]
GT4
  A6070_07545 (fragment) [APG43982.1]
  A6070_06145 [APG43745.1]
  A6070_06165 (fragment) [APG43748.1]
  A6070_05115 [APG43572.1]
  A6070_14035 [APG45432.1]
  A6070_00930 [APG42853.1]
  A6070_04080 [APG43392.1]
  A6070_07540 [APG43981.1]
  A6070_11190 [APG44613.1]
  A6070_05105 [APG43570.1]
  A6070_07555 [APG43984.1]
  A6070_06135 (fragment) [APG43743.1]
  A6070_05075 (fragment) [APG43565.1]
GT5
  A6070_01465 [APG42949.1]
GT8
  A6070_12510 (fragment) [APG44848.1]
GT9
  A6070_05050 [APG45298.1]
  A6070_05055 [APG43561.1]
GT19
  A6070_05025 [APG43556.1]
GT20
  A6070_00935 [APG42854.1]
GT28
  A6070_04285 [APG43430.1]
GT30
  A6070_05035 [APG43558.1]
GT32
  A6070_06230 [APG43760.1]
GT35
  A6070_06590 [APG43825.1]
GT51
  A6070_00470 [APG42776.1]
  A6070_02540 [APG43133.1]
GT119
  A6070_04280 [APG43429.1]
GT121
  A6070_07550 [APG43983.1]
GTnc
  A6070_05565 [APG43649.1]
CE4+GH153
  A6070_02120 [APG43060.1]
CE11
  A6070_03685 [APG43321.1]
CBM50
  A6070_05875 [APG43700.1]
  A6070_10095 [APG44421.1]
  A6070_02005 [APG43041.1]